MapMan bin: Phytohormone action > salicylic acid > perception and signal transduction > receptor protein (NPR3/4)
Species: Allium sativum
Database: MapMan bin assignment (PLAZA 5.0)
Identifier: 11.8.2.1
Parent bin: Phytohormone action > salicylic acid > perception and signal transduction

Genes assigned to this bin (2):
- Asa4G00343
- Asa4G04245
